Pathway: Sphingolipid metabolism - Octadecabacter temperatus
KEGG pathway otm00600
Organism: Octadecabacter temperatus (Prokaryotes > Bacteria > Alphaproteobacteria > Octadecabacter)
The steps and any description are KEGG's general ones. This genome's genes are matched to them by orthology.
Class: Metabolism > Lipid metabolism

[Reactions]
* Digalactosylceramide => Galactosylceramide. Digalactosylceramide + H2O <=> Galactosylceramide + D-Galactose (R04019, EC 3.2.1.22). Catalysed by alpha-galactosidase: melA (OSB_25540); alpha-galactosidase: rafA (OSB_28060).
* alpha-D-Galactosyl-(1->4)-beta-D-galactosyl-(1->4)-beta-D-glucosyl-(1<->1)-ceramide => Lactosylceramide. alpha-D-Galactosyl-(1->4)-beta-D-galactosyl-(1->4)-beta-D-glucosyl-(1<->1)-ceramide + H2O <=> D-Galactose + Lactosylceramide (R03618, EC 3.2.1.22). Catalysed by alpha-galactosidase: melA; alpha-galactosidase: rafA.

[Compounds on the reference map, across all species]
L-Serine; Palmitoyl-CoA; N-Acylsphingosine; Sphingosine; Ethanolamine phosphate; Sphingomyelin; Sphinganine; Sphinganine 1-phosphate; Glucosylceramide; Lactosylceramide; Psychosine; Galactosylceramide; 3-Dehydrosphinganine; Ceramide 1-phosphate; D-Glucosylsphingosine; Globoside; Lactosylceramide sulfate; Sphingosyl-phosphocholine; GM3; alpha-D-Galactosyl-(1->4)-beta-D-galactosyl-(1->4)-beta-D-glucosyl-(1<->1)-ceramide; N-Acetyl-D-galactosaminyl-(N-acetylneuraminyl)-D-galactosyl-D-glucosylceramide; D-Galactosyl-N-acetyl-D-galactosaminyl-(N-acetylneuraminyl)-D-galactosyl-D-glucosylceramide; Ceramide 2-aminoethylphosphonate; Ceramide phosphoethanolamine; Sphingosine 1-phosphate; Sulfatide; Digalactosylceramide; Digalactosylceramide sulfate; GM4; GA2; GA1; Dihydroceramide; Phytosphingosine; Phytoceramide; Gangliotriaosylceramide-II3 sulfate

[Related pathways]
* Glycine, serine and threonine metabolism
